Cellular respiration > glycolysis > cytosolic glycolysis > phosphofructokinase activities > ATP-dependent phosphofructokinase
Helianthus annuus, MapMan bin assignment (PLAZA 5.0)

Identifier: 2.1.1.1.1
Parent bin: Cellular respiration > glycolysis > cytosolic glycolysis > phosphofructokinase activities

Genes assigned to this bin (5):
HanXRQChr07g0190021, HanXRQChr06g0172111, HanXRQChr04g0111111, HanXRQChr08g0223231, HanXRQChr03g0078011
